Organism: Capsella grandiflora
Source: PlantRegMap (part 1 of 3)
Method: promoter scan with the factor's binding motif, no further support

Genes with the motif in their promoter (4324):
Cagra.0993s0078, Cagra.5494s0011, Cagra.0096s0040, Cagra.1696s0027, Cagra.3166s0011, Cagra.0050s0055, Cagra.0239s0064, Cagra.0248s0086, Cagra.4894s0003, Cagra.5627s0008, Cagra.5416s0001, Cagra.26578s0003, Cagra.1838s0046, Cagra.1671s0067, Cagra.17923s0002, Cagra.0239s0041, Cagra.3356s0009, Cagra.0551s0028, Cagra.3527s0008, Cagra.1043s0025, Cagra.15225s0004, Cagra.0779s0005, Cagra.17180s0002, Cagra.1671s0091, Cagra.5647s0008,
Cagra.0418s0003, Cagra.0690s0045, Cagra.2969s0014, Cagra.3839s0002, Cagra.0736s0035, Cagra.5416s0007, Cagra.1561s0049, Cagra.3823s0004, Cagra.14419s0001, Cagra.0716s0072, Cagra.6016s0001, Cagra.1613s0004, Cagra.1365s0115, Cagra.0753s0037, Cagra.1742s0017, Cagra.0133s0006, Cagra.7055s0004, Cagra.0716s0033, Cagra.0701s0009, Cagra.0799s0050, Cagra.1189s0063, Cagra.0917s0024, Cagra.0389s0012, Cagra.3745s0011, Cagra.0716s0052,
Cagra.3519s0015, Cagra.2235s0024, Cagra.1508s0046, Cagra.3514s0017, Cagra.3489s0004, Cagra.0050s0106, Cagra.5497s0020, Cagra.1418s0005, Cagra.1670s0002, Cagra.3501s0110, Cagra.1721s0009, Cagra.3706s0012, Cagra.0202s0002, Cagra.18092s0001, Cagra.13766s0001, Cagra.0007s0091, Cagra.1659s0007, Cagra.10862s0003, Cagra.3527s0014, Cagra.1226s0093, Cagra.0926s0049, Cagra.7167s0006, Cagra.0133s0114, Cagra.3823s0003, Cagra.0605s0068,
Cagra.15171s0001, Cagra.0430s0045, Cagra.0998s0010, Cagra.1642s0067, Cagra.1225s0127, Cagra.0567s0001, Cagra.0764s0001, Cagra.5641s0055, Cagra.28961s0001, Cagra.0612s0001, Cagra.1232s0010, Cagra.1671s0019, Cagra.3501s0145, Cagra.5408s0001, Cagra.2240s0040, Cagra.12501s0003, Cagra.0068s0007, Cagra.2438s0008, Cagra.4491s0009, Cagra.1659s0006, Cagra.0690s0015, Cagra.2381s0003, Cagra.1361s0057, Cagra.0569s0008, Cagra.0897s0058,
Cagra.2567s0002, Cagra.24333s0001, Cagra.5118s0026, Cagra.1383s0083, Cagra.0342s0055, Cagra.0566s0018, Cagra.0909s0028, Cagra.0104s0006, Cagra.0736s0001, Cagra.1365s0004, Cagra.1150s0023, Cagra.10399s0013, Cagra.0686s0054, Cagra.0084s0078, Cagra.4348s0004, Cagra.7999s0006, Cagra.14900s0006, Cagra.28200s0003, Cagra.0248s0007, Cagra.30490s0001, Cagra.3641s0013, Cagra.0316s0058, Cagra.5323s0004, Cagra.1757s0016, Cagra.8407s0002,
Cagra.6849s0004, Cagra.0664s0062, Cagra.2692s0031, Cagra.0484s0001, Cagra.0542s0060, Cagra.1613s0002, Cagra.6119s0001, Cagra.0248s0102, Cagra.3906s0002, Cagra.7796s0001, Cagra.1383s0002, Cagra.10443s0001, Cagra.4909s0048, Cagra.2495s0007, Cagra.2117s0069, Cagra.1033s0007, Cagra.10869s0004, Cagra.0716s0088, Cagra.0342s0054, Cagra.2519s0040, Cagra.10510s0009, Cagra.6925s0002, Cagra.0993s0099, Cagra.0053s0029, Cagra.15036s0051,
Cagra.19576s0002, Cagra.1424s0003, Cagra.0268s0014, Cagra.0698s0005, Cagra.1671s0004, Cagra.0096s0042, Cagra.0003s0005, Cagra.0380s0014, Cagra.16435s0006, Cagra.1475s0001, Cagra.0716s0027, Cagra.1398s0040, Cagra.3181s0012, Cagra.0844s0009, Cagra.1305s0029, Cagra.0133s0118, Cagra.8658s0002, Cagra.0404s0003, Cagra.7167s0004, Cagra.1822s0020, Cagra.4399s0002, Cagra.10304s0025, Cagra.0050s0135, Cagra.1655s0047, Cagra.23892s0001,
Cagra.0917s0040, Cagra.2314s0007, Cagra.10957s0002, Cagra.3392s0003, Cagra.2300s0005, Cagra.2460s0038, Cagra.2961s0035, Cagra.14149s0001, Cagra.0179s0039, Cagra.4739s0012, Cagra.3166s0020, Cagra.17899s0001, Cagra.1372s0006, Cagra.8996s0005, Cagra.0839s0001, Cagra.6594s0010, Cagra.4396s0030, Cagra.8477s0001, Cagra.8248s0008, Cagra.2519s0029, Cagra.2629s0007, Cagra.0248s0023, Cagra.2117s0001, Cagra.6263s0006, Cagra.15853s0001,
Cagra.2117s0047, Cagra.0534s0005, Cagra.3181s0022, Cagra.1158s0011, Cagra.0445s0001, Cagra.5341s0002, Cagra.18243s0001, Cagra.6254s0008, Cagra.0605s0085, Cagra.4247s0019, Cagra.21650s0003, Cagra.0417s0016, Cagra.2849s0001, Cagra.0434s0056, Cagra.4003s0002, Cagra.0686s0013, Cagra.0417s0010, Cagra.7167s0002, Cagra.21329s0001, Cagra.0824s0024, Cagra.1632s0013, Cagra.6952s0016, Cagra.0860s0022, Cagra.3517s0018, Cagra.0301s0059,
Cagra.1466s0001, Cagra.6594s0017, Cagra.3782s0018, Cagra.0534s0002, Cagra.13389s0010, Cagra.0026s0052, Cagra.9490s0021, Cagra.4003s0042, Cagra.0993s0013, Cagra.2961s0033, Cagra.5163s0005, Cagra.17198s0001, Cagra.0568s0196, Cagra.1681s0009, Cagra.1043s0002, Cagra.3517s0031, Cagra.1365s0048, Cagra.1695s0001, Cagra.2515s0052, Cagra.0824s0029, Cagra.25489s0007, Cagra.4011s0001, Cagra.1226s0045, Cagra.5070s0005, Cagra.3527s0044,
Cagra.4586s0008, Cagra.13365s0003, Cagra.0824s0090, Cagra.0159s0005, Cagra.1013s0048, Cagra.0104s0017, Cagra.6777s0003, Cagra.0860s0011, Cagra.1535s0013, Cagra.0897s0001, Cagra.1120s0004, Cagra.1642s0051, Cagra.1202s0004, Cagra.20532s0001, Cagra.0567s0026, Cagra.1695s0006, Cagra.2460s0010, Cagra.2637s0010, Cagra.0228s0026, Cagra.0380s0040, Cagra.0609s0003, Cagra.1225s0128, Cagra.0716s0036, Cagra.6195s0002, Cagra.0551s0003,
Cagra.3166s0039, Cagra.1912s0001, Cagra.7888s0006, Cagra.1202s0008, Cagra.2163s0001, Cagra.10445s0003, Cagra.2306s0021, Cagra.0666s0014, Cagra.3346s0023, Cagra.0612s0036, Cagra.2897s0012, Cagra.0495s0046, Cagra.0684s0040, Cagra.2097s0018, Cagra.2495s0011, Cagra.6757s0008, Cagra.3392s0018, Cagra.16111s0007, Cagra.0534s0016, Cagra.5414s0013, Cagra.7786s0007, Cagra.1013s0026, Cagra.0876s0005, Cagra.9801s0003, Cagra.4408s0004,
Cagra.1777s0028, Cagra.3348s0003, Cagra.7474s0003, Cagra.2236s0015, Cagra.0891s0033, Cagra.0568s0170, Cagra.0090s0003, Cagra.1225s0026, Cagra.3678s0009, Cagra.11531s0002, Cagra.3217s0010, Cagra.16378s0002, Cagra.4457s0001, Cagra.0338s0003, Cagra.0578s0070, Cagra.1136s0010, Cagra.0635s0030, Cagra.5497s0010, Cagra.0551s0024, Cagra.9217s0014, Cagra.0605s0108, Cagra.1194s0003, Cagra.1950s0002, Cagra.1671s0009, Cagra.0563s0004,
Cagra.0647s0005, Cagra.6942s0013, Cagra.0745s0002, Cagra.14373s0004, Cagra.0301s0007, Cagra.0578s0014, Cagra.3262s0010, Cagra.2968s0008, Cagra.2098s0034, Cagra.1850s0025, Cagra.13360s0003, Cagra.1372s0018, Cagra.3704s0006, Cagra.2657s0002, Cagra.3346s0011, Cagra.6622s0017, Cagra.0104s0004, Cagra.7308s0004, Cagra.1194s0065, Cagra.3807s0015, Cagra.0013s0004, Cagra.10514s0002, Cagra.2356s0005, Cagra.1365s0054, Cagra.21675s0001,
Cagra.3126s0001, Cagra.2231s0026, Cagra.1111s0030, Cagra.0228s0046, Cagra.0056s0025, Cagra.0686s0073, Cagra.0495s0006, Cagra.2238s0071, Cagra.2098s0026, Cagra.3356s0002, Cagra.0483s0087, Cagra.1216s0009, Cagra.0846s0003, Cagra.6160s0031, Cagra.6845s0007, Cagra.0568s0154, Cagra.1742s0024, Cagra.4091s0014, Cagra.2848s0037, Cagra.4923s0008, Cagra.3723s0001, Cagra.7286s0003, Cagra.0569s0023, Cagra.0056s0030, Cagra.3527s0052,
Cagra.4497s0012, Cagra.3527s0017, Cagra.0993s0043, Cagra.1761s0008, Cagra.3055s0007, Cagra.1671s0194, Cagra.8452s0005, Cagra.0568s0090, Cagra.0639s0002, Cagra.0897s0008, Cagra.3675s0017, Cagra.0569s0010, Cagra.1383s0058, Cagra.4031s0059, Cagra.0062s0036, Cagra.0925s0002, Cagra.12752s0002, Cagra.2117s0074, Cagra.0077s0014, Cagra.1681s0033, Cagra.16391s0003, Cagra.2776s0013, Cagra.1043s0016, Cagra.7993s0011, Cagra.0483s0056,
Cagra.4031s0034, Cagra.3598s0019, Cagra.4395s0102, Cagra.2636s0019, Cagra.0804s0007, Cagra.3346s0006, Cagra.1917s0020, Cagra.1036s0069, Cagra.1686s0001, Cagra.3132s0027, Cagra.0239s0027, Cagra.3348s0005, Cagra.4137s0002, Cagra.0013s0007, Cagra.2776s0014, Cagra.0605s0073, Cagra.0578s0075, Cagra.0202s0008, Cagra.4306s0016, Cagra.0853s0004, Cagra.0537s0023, Cagra.0917s0062, Cagra.3527s0005, Cagra.0342s0042, Cagra.8563s0006,
Cagra.1561s0048, Cagra.7234s0006, Cagra.0897s0013, Cagra.3691s0004, Cagra.4936s0002, Cagra.2098s0037, Cagra.2350s0048, Cagra.10846s0003, Cagra.1718s0011, Cagra.0888s0012, Cagra.4395s0058, Cagra.1136s0015, Cagra.0406s0001, Cagra.2117s0050, Cagra.0086s0023, Cagra.2637s0022, Cagra.4082s0018, Cagra.2519s0025, Cagra.4491s0013, Cagra.2007s0013, Cagra.5597s0001, Cagra.1681s0029, Cagra.0026s0060, Cagra.0001s0003, Cagra.5961s0004,
Cagra.0568s0050, Cagra.0096s0007, Cagra.11649s0003, Cagra.0159s0003, Cagra.2774s0012, Cagra.4456s0018, Cagra.7888s0005, Cagra.0084s0004, Cagra.0210s0009, Cagra.2622s0046, Cagra.12385s0006, Cagra.1707s0016, Cagra.23841s0001, Cagra.0484s0002, Cagra.1415s0002, Cagra.14421s0004, Cagra.2848s0079, Cagra.0216s0021, Cagra.4138s0001, Cagra.6622s0001, Cagra.0026s0054, Cagra.2093s0009, Cagra.1968s0086, Cagra.6414s0001, Cagra.2261s0012,
Cagra.19862s0001, Cagra.2315s0004, Cagra.2369s0005, Cagra.20250s0001, Cagra.3906s0001, Cagra.5323s0013, Cagra.2489s0005, Cagra.4764s0002, Cagra.4138s0019, Cagra.0686s0007, Cagra.1085s0021, Cagra.0316s0023, Cagra.1183s0009, Cagra.27556s0001, Cagra.2236s0022, Cagra.3706s0046, Cagra.5996s0003, Cagra.3807s0009, Cagra.0834s0031, Cagra.0402s0056, Cagra.2374s0024, Cagra.0664s0075, Cagra.16219s0003, Cagra.2991s0016, Cagra.0228s0009,
Cagra.1310s0001, Cagra.0807s0004, Cagra.3262s0002, Cagra.1301s0015, Cagra.2864s0004, Cagra.3467s0002, Cagra.1655s0043, Cagra.2481s0002, Cagra.10347s0001, Cagra.0799s0006, Cagra.2238s0085, Cagra.1062s0058, Cagra.13316s0002, Cagra.6814s0004, Cagra.3782s0013, Cagra.30336s0001, Cagra.1189s0041, Cagra.0090s0015, Cagra.19940s0002, Cagra.0629s0002, Cagra.0487s0008, Cagra.3568s0002, Cagra.0925s0080, Cagra.6757s0002, Cagra.0334s0005,
Cagra.2438s0009, Cagra.3517s0055, Cagra.0407s0004, Cagra.0483s0068, Cagra.0551s0008, Cagra.0876s0030, Cagra.2240s0003, Cagra.4395s0069, Cagra.13768s0016, Cagra.0824s0032, Cagra.2252s0020, Cagra.0381s0011, Cagra.0965s0003, Cagra.0569s0015, Cagra.23967s0001, Cagra.0712s0039, Cagra.0418s0009, Cagra.0345s0001, Cagra.2281s0025, Cagra.0430s0042, Cagra.4153s0012, Cagra.0686s0019, Cagra.4396s0009, Cagra.0094s0030, Cagra.1262s0032,
Cagra.0926s0076, Cagra.5575s0006, Cagra.0684s0011, Cagra.4082s0019, Cagra.0096s0006, Cagra.2316s0001, Cagra.3641s0007, Cagra.0434s0050, Cagra.0684s0002, Cagra.15036s0018, Cagra.4031s0050, Cagra.3467s0003, Cagra.8942s0001, Cagra.29065s0001, Cagra.5641s0035, Cagra.0056s0005, Cagra.1062s0027, Cagra.6372s0011, Cagra.0853s0008, Cagra.3790s0001, Cagra.0686s0048, Cagra.0050s0128, Cagra.1508s0078, Cagra.0802s0015, Cagra.21548s0002,
Cagra.11664s0001, Cagra.1261s0010, Cagra.1451s0018, Cagra.2238s0049, Cagra.0690s0006, Cagra.3782s0024, Cagra.13424s0010, Cagra.0003s0013, Cagra.1822s0091, Cagra.1150s0003, Cagra.1569s0017, Cagra.9217s0028, Cagra.1456s0002, Cagra.0133s0102, Cagra.11546s0015, Cagra.0891s0062, Cagra.1189s0005, Cagra.0316s0025, Cagra.4395s0048, Cagra.1189s0066, Cagra.2179s0020, Cagra.4396s0002, Cagra.1111s0026, Cagra.2327s0001, Cagra.0897s0096,
Cagra.1508s0083, Cagra.3262s0027, Cagra.4395s0091, Cagra.20571s0001, Cagra.0802s0004, Cagra.0605s0060, Cagra.6197s0011, Cagra.0664s0028, Cagra.0026s0072, Cagra.5996s0002, Cagra.1508s0165, Cagra.1125s0014, Cagra.1383s0073, Cagra.3954s0012, Cagra.0263s0021, Cagra.0926s0087, Cagra.0917s0068, Cagra.12798s0001, Cagra.18132s0002, Cagra.0049s0002, Cagra.0549s0004, Cagra.14461s0001, Cagra.15322s0011, Cagra.2192s0008, Cagra.2826s0012,
Cagra.0104s0016, Cagra.12206s0001, Cagra.6160s0010, Cagra.0114s0023, Cagra.6942s0029, Cagra.1561s0065, Cagra.0906s0018, Cagra.2117s0045, Cagra.0664s0030, Cagra.2805s0003, Cagra.10304s0019, Cagra.13923s0005, Cagra.3501s0023, Cagra.2471s0046, Cagra.3641s0015, Cagra.0202s0046, Cagra.0570s0015, Cagra.0716s0046, Cagra.0578s0015, Cagra.5641s0021, Cagra.0133s0008, Cagra.1189s0054, Cagra.3924s0014, Cagra.0578s0088, Cagra.12076s0007,
Cagra.0664s0025, Cagra.1361s0007, Cagra.4247s0011, Cagra.1873s0012, Cagra.4318s0002, Cagra.6989s0003, Cagra.0268s0005, Cagra.12399s0001, Cagra.1917s0012, Cagra.3474s0023, Cagra.0834s0021, Cagra.0926s0091, Cagra.9327s0001, Cagra.13237s0005, Cagra.0542s0038, Cagra.1533s0005, Cagra.0448s0015, Cagra.0753s0024, Cagra.6617s0008, Cagra.7094s0012, Cagra.1707s0001, Cagra.1981s0003, Cagra.1305s0026, Cagra.2374s0067, Cagra.1264s0013,
Cagra.3134s0006, Cagra.2552s0030, Cagra.0248s0116, Cagra.0288s0005, Cagra.0990s0006, Cagra.12588s0001, Cagra.3517s0012, Cagra.0622s0007, Cagra.2438s0032, Cagra.6333s0006, Cagra.3527s0024, Cagra.3628s0002, Cagra.0255s0017, Cagra.2007s0024, Cagra.0926s0101, Cagra.1158s0002, Cagra.13370s0001, Cagra.7993s0014, Cagra.1725s0056, Cagra.1036s0008, Cagra.1317s0049, Cagra.7254s0010, Cagra.0026s0048, Cagra.1561s0024, Cagra.1255s0007,
Cagra.1013s0058, Cagra.0834s0013, Cagra.1850s0038, Cagra.0612s0052, Cagra.19778s0002, Cagra.1777s0042, Cagra.2064s0006, Cagra.0917s0013, Cagra.0448s0029, Cagra.0268s0004, Cagra.2848s0083, Cagra.2848s0013, Cagra.11546s0003, Cagra.1189s0025, Cagra.9209s0001, Cagra.0255s0042, Cagra.3501s0168, Cagra.0664s0017, Cagra.0682s0004, Cagra.2515s0022, Cagra.0894s0013, Cagra.0736s0002, Cagra.3346s0029, Cagra.3696s0012, Cagra.4239s0011,
Cagra.2438s0046, Cagra.5447s0002, Cagra.3060s0003, Cagra.1822s0011, Cagra.1629s0029, Cagra.22481s0003, Cagra.6160s0002, Cagra.16117s0001, Cagra.2240s0048, Cagra.0483s0036, Cagra.0434s0038, Cagra.1671s0041, Cagra.12879s0003, Cagra.0578s0048, Cagra.1390s0002, Cagra.2991s0003, Cagra.11433s0001, Cagra.0914s0011, Cagra.1305s0023, Cagra.0686s0039, Cagra.1427s0001, Cagra.5323s0001, Cagra.1961s0045, Cagra.29942s0001, Cagra.5017s0014,
Cagra.3527s0067, Cagra.6133s0001, Cagra.1642s0072, Cagra.1535s0019, Cagra.1796s0002, Cagra.0926s0075, Cagra.11000s0001, Cagra.0027s0011, Cagra.2117s0034, Cagra.6431s0001, Cagra.1472s0010, Cagra.0434s0010, Cagra.2240s0038, Cagra.1317s0061, Cagra.4137s0016, Cagra.10339s0001, Cagra.3517s0052, Cagra.1655s0033, Cagra.5647s0041, Cagra.5303s0001, Cagra.6197s0019, Cagra.10427s0028, Cagra.5650s0004, Cagra.4396s0054, Cagra.5588s0013,
Cagra.4153s0010, Cagra.2406s0001, Cagra.4137s0032, Cagra.2238s0087, Cagra.4003s0043, Cagra.0062s0026, Cagra.11446s0003, Cagra.0613s0012, Cagra.0007s0044, Cagra.7526s0029, Cagra.6233s0001, Cagra.2767s0014, Cagra.0050s0095, Cagra.1336s0017, Cagra.5588s0023, Cagra.21766s0001, Cagra.4396s0017, Cagra.3418s0001, Cagra.3976s0005, Cagra.1472s0004, Cagra.0716s0034, Cagra.2235s0033, Cagra.4205s0010, Cagra.0301s0075, Cagra.2906s0001,
Cagra.1961s0091, Cagra.1822s0082, Cagra.0824s0019, Cagra.2374s0046, Cagra.2329s0006, Cagra.3997s0003, Cagra.1365s0087, Cagra.6011s0009, Cagra.1033s0004, Cagra.0664s0015, Cagra.0117s0011, Cagra.3924s0001, Cagra.0684s0021, Cagra.9598s0005, Cagra.0562s0025, Cagra.13209s0001, Cagra.3501s0084, Cagra.3166s0078, Cagra.1080s0003, Cagra.27427s0001, Cagra.1329s0010, Cagra.21548s0004, Cagra.0993s0034, Cagra.4399s0009, Cagra.0454s0012,
Cagra.0612s0013, Cagra.9562s0001, Cagra.0716s0080, Cagra.8632s0015, Cagra.19634s0001, Cagra.2848s0001, Cagra.1195s0006, Cagra.0301s0025, Cagra.0568s0069, Cagra.6133s0016, Cagra.1671s0284, Cagra.8967s0009, Cagra.0807s0005, Cagra.0897s0050, Cagra.0897s0053, Cagra.15997s0002, Cagra.0053s0011, Cagra.3108s0001, Cagra.1905s0007, Cagra.0050s0127, Cagra.2350s0092, Cagra.1626s0015, Cagra.15955s0001, Cagra.1043s0014, Cagra.2471s0029,
Cagra.11315s0007, Cagra.0568s0234, Cagra.3267s0001, Cagra.9701s0001, Cagra.1655s0018, Cagra.1957s0010, Cagra.7974s0008, Cagra.2692s0006, Cagra.2968s0012, Cagra.18742s0001, Cagra.1317s0041, Cagra.12215s0004, Cagra.0568s0119, Cagra.1202s0009, Cagra.4354s0025, Cagra.1504s0002, Cagra.4290s0005, Cagra.8065s0001, Cagra.0844s0020, Cagra.0578s0031, Cagra.0736s0032, Cagra.6133s0034, Cagra.6152s0001, Cagra.7654s0003, Cagra.1004s0015,
Cagra.5497s0007, Cagra.15487s0004, Cagra.0684s0016, Cagra.15036s0010, Cagra.0578s0017, Cagra.1562s0015, Cagra.23824s0002, Cagra.1365s0093, Cagra.10413s0001, Cagra.0690s0053, Cagra.0578s0007, Cagra.18315s0005, Cagra.2179s0035, Cagra.0569s0027, Cagra.0277s0008, Cagra.1968s0069, Cagra.12804s0008, Cagra.0569s0025, Cagra.0551s0052, Cagra.6943s0023, Cagra.1850s0006, Cagra.1961s0058, Cagra.4396s0033, Cagra.9568s0010, Cagra.0897s0034,
Cagra.16232s0001, Cagra.4243s0023, Cagra.12328s0001, Cagra.0844s0035, Cagra.1317s0050, Cagra.3527s0023, Cagra.6197s0013, Cagra.5647s0045, Cagra.7250s0006, Cagra.2956s0002, Cagra.12686s0001, Cagra.4326s0007, Cagra.0570s0045, Cagra.4395s0023, Cagra.29743s0002, Cagra.20883s0001, Cagra.0417s0018, Cagra.24333s0003, Cagra.4395s0137, Cagra.0805s0016, Cagra.0301s0094, Cagra.1220s0005, Cagra.4395s0066, Cagra.6777s0019, Cagra.0096s0008,
Cagra.0860s0002, Cagra.0173s0005, Cagra.6251s0004, Cagra.2238s0042, Cagra.2961s0024, Cagra.1372s0014, Cagra.6054s0004, Cagra.1013s0040, Cagra.0026s0034, Cagra.13596s0002, Cagra.1742s0016, Cagra.1597s0003, Cagra.2991s0037, Cagra.0149s0006, Cagra.0050s0033, Cagra.1013s0013, Cagra.2460s0041, Cagra.0216s0034, Cagra.0631s0002, Cagra.0596s0020, Cagra.2411s0001, Cagra.1150s0026, Cagra.1626s0016, Cagra.14373s0003, Cagra.2192s0002,
Cagra.0062s0019, Cagra.0812s0021, Cagra.2848s0003, Cagra.3366s0025, Cagra.3807s0017, Cagra.1884s0006, Cagra.5647s0052, Cagra.1310s0014, Cagra.1365s0015, Cagra.2460s0019, Cagra.1062s0061, Cagra.0926s0099, Cagra.0891s0009, Cagra.0568s0034, Cagra.0635s0001, Cagra.0430s0041, Cagra.0495s0053, Cagra.7354s0012, Cagra.8164s0001, Cagra.0248s0123, Cagra.0134s0008, Cagra.10445s0002, Cagra.1508s0064, Cagra.6757s0001, Cagra.1671s0033,
Cagra.0664s0070, Cagra.0922s0008, Cagra.1522s0001, Cagra.2848s0045, Cagra.0380s0065, Cagra.15650s0001, Cagra.1225s0091, Cagra.9801s0017, Cagra.1671s0340, Cagra.13611s0003, Cagra.1013s0060, Cagra.1226s0003, Cagra.2515s0001, Cagra.7526s0028, Cagra.0202s0058, Cagra.1718s0018, Cagra.1157s0028, Cagra.2653s0001, Cagra.0534s0022, Cagra.0568s0097, Cagra.1317s0020, Cagra.1642s0055, Cagra.0483s0050, Cagra.1268s0015, Cagra.12804s0007,
Cagra.1914s0006, Cagra.21675s0002, Cagra.0228s0030, Cagra.0824s0073, Cagra.1549s0007, Cagra.1671s0138, Cagra.2104s0036, Cagra.3086s0004, Cagra.1383s0066, Cagra.1508s0079, Cagra.0433s0002, Cagra.0342s0024, Cagra.3467s0048, Cagra.1365s0109, Cagra.3373s0055, Cagra.3055s0005, Cagra.5118s0025, Cagra.1562s0001, Cagra.1595s0032, Cagra.3138s0013, Cagra.4006s0002, Cagra.28200s0001, Cagra.1261s0007, Cagra.2622s0015, Cagra.0316s0041,
Cagra.1671s0185, Cagra.0891s0018, Cagra.0483s0069, Cagra.3346s0032, Cagra.25917s0011, Cagra.0566s0017, Cagra.0805s0010, Cagra.4694s0011, Cagra.2236s0027, Cagra.0338s0011, Cagra.1968s0005, Cagra.4348s0005, Cagra.0301s0090, Cagra.0216s0015, Cagra.0608s0008, Cagra.3356s0066, Cagra.1671s0254, Cagra.4395s0190, Cagra.1658s0012, Cagra.7786s0008, Cagra.1317s0043, Cagra.11064s0001, Cagra.9601s0001, Cagra.0316s0073, Cagra.0757s0001,
Cagra.6170s0016, Cagra.2154s0001, Cagra.0917s0038, Cagra.2564s0030, Cagra.3467s0035, Cagra.1822s0036, Cagra.3756s0004, Cagra.4715s0008, Cagra.0277s0009, Cagra.8372s0011, Cagra.0084s0052, Cagra.2420s0013, Cagra.1968s0146, Cagra.0447s0011, Cagra.0179s0033, Cagra.4306s0009, Cagra.0807s0007, Cagra.7458s0003, Cagra.3807s0005, Cagra.14740s0001, Cagra.0086s0040, Cagra.0716s0082, Cagra.2552s0022, Cagra.1561s0061, Cagra.6254s0009,
Cagra.2248s0014, Cagra.0096s0065, Cagra.1632s0006, Cagra.0027s0015, Cagra.1317s0016, Cagra.15330s0002, Cagra.2093s0005, Cagra.1036s0040, Cagra.0007s0081, Cagra.5118s0033, Cagra.1062s0003, Cagra.6372s0003, Cagra.0551s0032, Cagra.2460s0029, Cagra.0578s0054, Cagra.6594s0009, Cagra.0114s0055, Cagra.1642s0062, Cagra.5647s0014, Cagra.4342s0001, Cagra.0834s0039, Cagra.0993s0042, Cagra.0551s0031, Cagra.9566s0004, Cagra.4909s0010,
Cagra.4237s0007, Cagra.1960s0001, Cagra.3166s0071, Cagra.2236s0009, Cagra.4003s0011, Cagra.3745s0021, Cagra.1961s0096, Cagra.1194s0063, Cagra.0104s0027, Cagra.0578s0062, Cagra.27644s0001, Cagra.7690s0001, Cagra.0645s0020, Cagra.0483s0065, Cagra.1194s0029, Cagra.3126s0009, Cagra.1671s0192, Cagra.7712s0002, Cagra.1961s0027, Cagra.1062s0049, Cagra.1681s0028, Cagra.3346s0005, Cagra.1317s0053, Cagra.3125s0006, Cagra.1838s0030,
Cagra.1383s0050, Cagra.1262s0016, Cagra.1062s0038, Cagra.0917s0011, Cagra.0812s0024, Cagra.10427s0017, Cagra.0402s0064, Cagra.0342s0011, Cagra.0448s0043, Cagra.4085s0001, Cagra.0239s0063, Cagra.0114s0002, Cagra.0179s0028, Cagra.0133s0063, Cagra.0380s0080, Cagra.4031s0023, Cagra.3675s0004, Cagra.3527s0018, Cagra.0612s0065, Cagra.4093s0023, Cagra.7993s0003, Cagra.6273s0004, Cagra.9536s0010, Cagra.3704s0001, Cagra.1365s0051,
Cagra.2192s0004, Cagra.0683s0014, Cagra.2625s0010, Cagra.1220s0004, Cagra.0026s0005, Cagra.0402s0024, Cagra.2098s0019, Cagra.2848s0049, Cagra.15036s0002, Cagra.2991s0021, Cagra.0897s0057, Cagra.0255s0037, Cagra.2471s0036, Cagra.2181s0001, Cagra.0537s0012, Cagra.0248s0051, Cagra.2098s0052, Cagra.10637s0004, Cagra.1383s0025, Cagra.4069s0009, Cagra.0216s0036, Cagra.0342s0059, Cagra.2515s0062, Cagra.6952s0009, Cagra.2968s0007,
Cagra.0925s0022, Cagra.4138s0028, Cagra.1036s0041, Cagra.4395s0141, Cagra.10421s0002, Cagra.14108s0001, Cagra.5249s0002, Cagra.3449s0009, Cagra.2374s0048, Cagra.13389s0014, Cagra.0578s0078, Cagra.2495s0022, Cagra.0568s0184, Cagra.0568s0026, Cagra.5163s0006, Cagra.14976s0001, Cagra.0551s0047, Cagra.11485s0001, Cagra.1671s0119, Cagra.0996s0002, Cagra.1561s0058, Cagra.2145s0002, Cagra.5647s0013, Cagra.7534s0002, Cagra.0301s0096,
Cagra.1150s0009, Cagra.0173s0006, Cagra.1533s0004, Cagra.1508s0143, Cagra.2117s0075, Cagra.1850s0036, Cagra.1659s0013, Cagra.1095s0001, Cagra.0686s0008, Cagra.1968s0103, Cagra.0568s0215, Cagra.2935s0009, Cagra.0664s0029, Cagra.0094s0027, Cagra.5249s0001, Cagra.0812s0012, Cagra.0891s0076, Cagra.0430s0061, Cagra.1695s0019, Cagra.9568s0002, Cagra.2848s0084, Cagra.9172s0001, Cagra.4877s0001, Cagra.1725s0135, Cagra.1777s0007,
Cagra.0301s0118, Cagra.2281s0014, Cagra.14373s0002, Cagra.4701s0002, Cagra.0342s0030, Cagra.3756s0011, Cagra.4003s0015, Cagra.1365s0040, Cagra.6814s0001, Cagra.1148s0019, Cagra.2098s0010, Cagra.6617s0012, Cagra.1707s0018, Cagra.6170s0023, Cagra.0090s0011, Cagra.2625s0015, Cagra.0007s0001, Cagra.2438s0043, Cagra.2519s0026, Cagra.4214s0006, Cagra.7786s0001, Cagra.1626s0028, Cagra.13726s0004, Cagra.0228s0036, Cagra.25977s0001,
Cagra.5323s0005, Cagra.0701s0004, Cagra.0578s0074, Cagra.0133s0032, Cagra.1085s0050, Cagra.0007s0014, Cagra.4091s0034, Cagra.3160s0002, Cagra.1961s0051, Cagra.25917s0008, Cagra.1148s0018, Cagra.4395s0043, Cagra.3501s0036, Cagra.0568s0020, Cagra.16435s0003, Cagra.1194s0049, Cagra.1636s0011, Cagra.2350s0036, Cagra.1226s0035, Cagra.2369s0001, Cagra.20595s0001, Cagra.0799s0104, Cagra.0134s0017, Cagra.7395s0001, Cagra.0982s0007,
Cagra.1671s0112, Cagra.3356s0083, Cagra.0551s0025, Cagra.1433s0005, Cagra.4440s0007, Cagra.1954s0021, Cagra.1772s0013, Cagra.2636s0017, Cagra.3432s0002, Cagra.3371s0001, Cagra.4093s0027, Cagra.2848s0030, Cagra.1365s0005, Cagra.1044s0001, Cagra.1365s0030, Cagra.10348s0005, Cagra.2494s0001, Cagra.1443s0019, Cagra.0891s0020, Cagra.1671s0125, Cagra.7865s0006, Cagra.0147s0054, Cagra.0248s0008, Cagra.8193s0004, Cagra.1508s0057,
Cagra.16630s0008, Cagra.2761s0007, Cagra.0495s0003, Cagra.11583s0001, Cagra.2374s0003, Cagra.0824s0091, Cagra.2236s0017, Cagra.1398s0041, Cagra.27602s0001, Cagra.0301s0050, Cagra.13191s0002, Cagra.27042s0002, Cagra.2238s0075, Cagra.0568s0053, Cagra.2381s0009, Cagra.9553s0010, Cagra.9730s0001, Cagra.3474s0014, Cagra.0239s0025, Cagra.3823s0010, Cagra.1398s0032, Cagra.3132s0019, Cagra.6008s0004, Cagra.0483s0009, Cagra.2179s0037,
Cagra.6624s0025, Cagra.0542s0040, Cagra.6152s0003, Cagra.0342s0041, Cagra.1504s0008, Cagra.17175s0001, Cagra.1157s0027, Cagra.0608s0014, Cagra.2240s0015, Cagra.0568s0068, Cagra.1398s0045, Cagra.1268s0022, Cagra.11075s0001, Cagra.12801s0002, Cagra.0434s0004, Cagra.0352s0021, Cagra.1261s0021, Cagra.1626s0043, Cagra.3134s0009, Cagra.0239s0018, Cagra.19174s0001, Cagra.1671s0297, Cagra.21735s0001, Cagra.0407s0009, Cagra.0666s0003,
Cagra.0248s0072, Cagra.1690s0004, Cagra.2374s0028, Cagra.2381s0021, Cagra.1504s0066, Cagra.14503s0009, Cagra.3366s0006, Cagra.1194s0015, Cagra.5393s0002, Cagra.0133s0044, Cagra.0769s0013, Cagra.0147s0051, Cagra.0569s0003, Cagra.0568s0003, Cagra.10726s0012, Cagra.19250s0002, Cagra.0664s0061, Cagra.1194s0071, Cagra.6757s0005, Cagra.2235s0036, Cagra.0352s0022, Cagra.4243s0011, Cagra.0056s0018, Cagra.20583s0001, Cagra.1148s0001,
Cagra.1838s0029, Cagra.1225s0073, Cagra.1372s0011, Cagra.0596s0041, Cagra.7393s0010, Cagra.3474s0016, Cagra.2636s0001, Cagra.2991s0022, Cagra.10726s0010, Cagra.3055s0011, Cagra.1535s0012, Cagra.1655s0014, Cagra.0007s0039, Cagra.27230s0001, Cagra.22787s0001, Cagra.1889s0022, Cagra.0179s0034, Cagra.7245s0001, Cagra.7786s0005, Cagra.0917s0082, Cagra.0568s0009, Cagra.16136s0003, Cagra.0090s0024, Cagra.0993s0110, Cagra.16111s0010,
Cagra.2625s0016, Cagra.2625s0018, Cagra.0447s0006, Cagra.2420s0009, Cagra.4431s0001, Cagra.0952s0013, Cagra.1961s0093, Cagra.1561s0041, Cagra.1822s0087, Cagra.1695s0005, Cagra.1721s0008, Cagra.5346s0002, Cagra.10066s0001, Cagra.0448s0038, Cagra.6677s0011, Cagra.4006s0037, Cagra.0812s0016, Cagra.0094s0008, Cagra.4348s0017, Cagra.8164s0010, Cagra.23565s0005, Cagra.0216s0005, Cagra.2337s0002, Cagra.2151s0002, Cagra.2213s0005,
Cagra.1508s0152, Cagra.4395s0225, Cagra.16484s0001, Cagra.6622s0007, Cagra.0568s0101, Cagra.0712s0019, Cagra.1189s0043, Cagra.1262s0006, Cagra.2826s0001, Cagra.1968s0145, Cagra.0443s0001, Cagra.0612s0047, Cagra.2622s0017, Cagra.0534s0010, Cagra.4395s0142, Cagra.1268s0037, Cagra.4739s0015, Cagra.0917s0007, Cagra.0834s0023, Cagra.2849s0005, Cagra.13895s0003, Cagra.18315s0001, Cagra.0612s0015, Cagra.1225s0013, Cagra.8996s0006

Regulon: Cagra.4006s0023 targets
